A KEGG organism pathway
Organism: Bacillus halotolerans (Prokaryotes > Bacteria > Bacilli > Bacillus)
The steps and any description are KEGG's general ones. This genome's genes are matched to them by orthology.
Only part of this genome's gene assignments is listed here.

Genes:
pnp (DIC78_01040): polyribonucleotide nucleotidyltransferase [K00962; EC 2.7.7.8]
DIC78_10690: replicative DNA helicase [K02314; EC 5.6.2.3]
DIC78_04280: nuclease SbcCD subunit C [K03546]
DIC78_17765: Holliday junction branch migration protein RuvA [K03550]
recA (DIC78_00925): recombination protein RecA [K03553]
DIC78_17905: ATP-dependent RecD-like DNA helicase [K03581; EC 3.1.11.5]
recN (DIC78_19330): DNA repair protein RecN (Recombination protein N) [K03631]
DIC78_19955: ATP-dependent DNA helicase RecQ [K03654; EC 5.6.2.4]
polC (DIC78_01095): DNA polymerase III subunit alpha, Gram-positive type [K03763; EC 2.7.7.7]
recJ (DIC78_17830): single-stranded-DNA-specific exonuclease [K07462; EC 3.1.-.-]
DIC78_17115: primosomal protein DnaI [K11144]
addA (DIC78_04290): ATP-dependent helicase/nuclease subunit A [K16898; EC 5.6.2.4, 3.1.-.-]
addB (DIC78_04295): ATP-dependent helicase/nuclease subunit B [K16899; EC 5.6.2.4, 3.1.-.-]

Name of this pathway: Homologous recombination - Bacillus halotolerans
KEGG pathway bht03440
Class: Genetic Information Processing > Replication and repair

Homologous recombination (HR) is essential for the accurate repair of DNA double-strand breaks (DSBs), potentially lethal lesions. HR takes place in the late S-G2 phase of the cell cycle and involves the generation of a single-stranded region of DNA, followed by strand invasion, formation of a Holliday junction, DNA synthesis using the intact strand as a template, branch migration and resolution. It is investigated that RecA/Rad51 family proteins play a central role. The breast cancer susceptibility protein Brca2 and the RecQ helicase BLM (Bloom syndrome mutated) are tumor suppressors that maintain genome integrity, at least in part, through HR.
